One subsystem of Lelliottia_amnigena_S10_bc10_testmultiplegenomes (TheMEMOLab/SalmonMicrobialGenomeAtlas_SMGA), a genome-scale metabolic model of Lelliottia amnigena: 10 reactions and 17 genes.

1. galactonate dehydratase, EC 4.2.1.140, 4.2.1.6
   D-Galactonate → 2-Dehydro-3-deoxy-D-galactonate + H2O  (cytosol)
   Genes: Lelliottia_amnigena_S10_bc10__testmultiplegenomes.RAST.CDS.2856

2. 2-dehydro-3-deoxygalactonokinase, EC 2.7.1.178, 2.7.1.58
   2-Dehydro-3-deoxy-D-galactonate + ATP → 2-Dehydro-3-deoxy-D-galactonate 6-phosphate + ADP + H+  (cytosol)
   Genes: Lelliottia_amnigena_S10_bc10__testmultiplegenomes.RAST.CDS.2854

3. 2-dehydro-3-deoxy-6-phosphogalactonate aldolase, EC 4.1.2.21, 4.1.2.55
   2-Dehydro-3-deoxy-D-galactonate 6-phosphate ⇌ Glyceraldehyde 3-phosphate + Pyruvate  (cytosol)
   Genes: Lelliottia_amnigena_S10_bc10__testmultiplegenomes.RAST.CDS.2855

4. Tagatose-bisphosphate aldolase, EC 4.1.2.40
   D-Tagatose 1,6-biphosphate ⇌ Dihydroxyacetone phosphate + Glyceraldehyde 3-phosphate  (cytosol)
   Genes: Lelliottia_amnigena_S10_bc10__testmultiplegenomes.RAST.CDS.2134 or Lelliottia_amnigena_S10_bc10__testmultiplegenomes.RAST.CDS.2140

5. b-galactosidase, EC 3.2.1.108, 3.2.1.23
   H2O + Lactose → D-Galactose + D-glucose  (cytosol)
   Genes: Lelliottia_amnigena_S10_bc10__testmultiplegenomes.RAST.CDS.3937 or Lelliottia_amnigena_S10_bc10__testmultiplegenomes.RAST.CDS.3936 or Lelliottia_amnigena_S10_bc10__testmultiplegenomes.RAST.CDS.3938

6. Galactokinase
   ATP + D-Galactose → ADP + D-galactopyranose 1-phosphate + H+  (cytosol)
   Genes: Lelliottia_amnigena_S10_bc10__testmultiplegenomes.RAST.CDS.4288

7. Galactose-1-Phosphate Uridylyltransferase, EC 2.7.7.10, 2.7.7.64
   D-galactopyranose 1-phosphate + H+ + UTP ⇌ Diphosphate + UDP-D-galactose(2-)  (cytosol)
   Genes: Lelliottia_amnigena_S10_bc10__testmultiplegenomes.RAST.CDS.4290 or Lelliottia_amnigena_S10_bc10__testmultiplegenomes.RAST.CDS.4289

8. UDPglucose 4-Epimerase, EC 5.1.3.2
   UDPglucose ⇌ UDP-D-galactose(2-)  (cytosol)
   Genes: Lelliottia_amnigena_S10_bc10__testmultiplegenomes.RAST.CDS.5347 or Lelliottia_amnigena_S10_bc10__testmultiplegenomes.RAST.CDS.4291

9. UDPglucose-Hexose-1-Phosphate Uridylyltransferase, EC 2.7.7.12
   D-galactopyranose 1-phosphate + UDPglucose ⇌ D-Glucose 1-phosphate + UDP-D-galactose(2-)  (cytosol)
   Genes: Lelliottia_amnigena_S10_bc10__testmultiplegenomes.RAST.CDS.4290 or Lelliottia_amnigena_S10_bc10__testmultiplegenomes.RAST.CDS.4289

10. UTP-Glucose-1-Phosphate Uridylyltransferase
   D-Glucose 1-phosphate + H+ + UTP ⇌ Diphosphate + UDPglucose  (cytosol)
   Genes: Lelliottia_amnigena_S10_bc10__testmultiplegenomes.RAST.CDS.906 or Lelliottia_amnigena_S10_bc10__testmultiplegenomes.RAST.CDS.411 or Lelliottia_amnigena_S10_bc10__testmultiplegenomes.RAST.CDS.409 or Lelliottia_amnigena_S10_bc10__testmultiplegenomes.RAST.CDS.410

Subsystem: Galactose metabolism